A KEGG organism pathway
Organism: Fusobacterium varium (Prokaryotes > Bacteria > Fusobacteriota > Fusobacterium)
Genes are placed on KEGG's reference pathway by orthology. The organism may not use every step.

[Reaction sequence 1]
(1) Pimeloyl-[acyl-carrier protein] => 8-Amino-7-oxononanoate. Pimeloyl-[acyl-carrier protein] + L-Alanine <=> 8-Amino-7-oxononanoate + Acyl-carrier protein + CO2 (R10124, EC 2.3.1.47). Catalysed by 8-amino-7-oxononanoate synthase: bioF (FV113G1_09090).
(2) New starting compound: Pimeloyl-CoA => 8-Amino-7-oxononanoate. Pimeloyl-CoA + L-Alanine <=> 8-Amino-7-oxononanoate + CoA + CO2 (R03210, EC 2.3.1.47). Catalysed by 8-amino-7-oxononanoate synthase: bioF.
(3) 8-Amino-7-oxononanoate => 7,8-Diaminononanoate. S-Adenosyl-L-methionine + 8-Amino-7-oxononanoate <=> S-Adenosyl-4-methylthio-2-oxobutanoate + 7,8-Diaminononanoate (R03231, EC 2.6.1.62). Catalysed by adenosylmethionine---8-amino-7-oxononanoate aminotransferase: bioA (FV113G1_12320).
(4) 7,8-Diaminononanoate => Dethiobiotin. ATP + 7,8-Diaminononanoate + CO2 <=> ADP + Orthophosphate + Dethiobiotin (R03182, EC 6.3.3.3). Catalysed by dethiobiotin synthetase: bioD (FV113G1_12310).
(5) Dethiobiotin => Biotin. Dethiobiotin + Sulfur donor + 2 S-Adenosyl-L-methionine + 2 e- + 2 H+ <=> Biotin + 2 L-Methionine + 2 5'-Deoxyadenosine (R01078, EC 2.8.1.6). Catalysed by biotin synthase: FV113G1_12300, FV113G1_19420.

[Reaction sequence 2 (genes listed for only part of it)]
(1) Malonyl-[acyl-carrier protein] => Malonyl-[acp] methyl ester. S-Adenosyl-L-methionine + Malonyl-[acyl-carrier protein] <=> S-Adenosyl-L-homocysteine + Malonyl-[acp] methyl ester (R09543, EC 2.1.1.197). Catalysed by malonyl-CoA O-methyltransferase: FV113G1_09070.
(2) Malonyl-[acp] methyl ester => 3-Ketoglutaryl-[acp] methyl ester. Malonyl-[acp] methyl ester + Malonyl-[acyl-carrier protein] <=> 3-Ketoglutaryl-[acp] methyl ester + CO2 + Acyl-carrier protein (R10115, EC 2.3.1.179). Catalysed by 3-oxoacyl-[acyl-carrier-protein] synthase II: fabF (FV113G1_30280).
(3) 3-Ketoglutaryl-[acp] methyl ester => 3-Hydroxyglutaryl-[acp] methyl ester. 3-Ketoglutaryl-[acp] methyl ester + NADPH + H+ <=> 3-Hydroxyglutaryl-[acp] methyl ester + NADP+ (R10116, EC 1.1.1.100). Catalysed by 3-oxoacyl-[acyl-carrier protein] reductase: fabG (FV113G1_21600).
(4) 3-Hydroxyglutaryl-[acp] methyl ester => Enoylglutaryl-[acp] methyl ester. 3-Hydroxyglutaryl-[acp] methyl ester <=> Enoylglutaryl-[acp] methyl ester + H2O (R10117, EC 4.2.1.59). Catalysed by 3-hydroxyacyl-[acyl-carrier-protein] dehydratase: fabZ (FV113G1_08140).
(5) Enoylglutaryl-[acp] methyl ester => Glutaryl-[acp] methyl ester. Reaction R10118. No gene is listed for this step.
(6) Glutaryl-[acp] methyl ester => 3-Ketopimeloyl-[acp] methyl ester. Glutaryl-[acp] methyl ester + Malonyl-[acyl-carrier protein] <=> 3-Ketopimeloyl-[acp] methyl ester + CO2 + Acyl-carrier protein (R10119, EC 2.3.1.179). Catalysed by 3-oxoacyl-[acyl-carrier-protein] synthase II: fabF.
(7) 3-Ketopimeloyl-[acp] methyl ester => 3-Hydroxypimeloyl-[acp] methyl ester. 3-Ketopimeloyl-[acp] methyl ester + NADPH + H+ <=> 3-Hydroxypimeloyl-[acp] methyl ester + NADP+ (R10120, EC 1.1.1.100). Catalysed by 3-oxoacyl-[acyl-carrier protein] reductase: fabG.
(8) 3-Hydroxypimeloyl-[acp] methyl ester => Enoylpimeloyl-[acp] methyl ester. 3-Hydroxypimeloyl-[acp] methyl ester <=> Enoylpimeloyl-[acp] methyl ester + H2O (R10121, EC 4.2.1.59). Catalysed by 3-hydroxyacyl-[acyl-carrier-protein] dehydratase: fabZ.
(9) Enoylpimeloyl-[acp] methyl ester => Pimeloyl-[acyl-carrier protein] methyl ester. Reaction R10122. No gene is listed for this step.
(10) Pimeloyl-[acyl-carrier protein] methyl ester => Pimeloyl-[acyl-carrier protein]. Pimeloyl-[acyl-carrier protein] methyl ester + H2O <=> Pimeloyl-[acyl-carrier protein] + Methanol (R09725, EC 3.1.1.85). Catalysed by pimeloyl-[acyl-carrier protein] methyl ester esterase: FV113G1_09080.

[Further reactions]
* 8-Amino-7-(carboxyamino)nonanoate => Dethiobiotin. 8-Amino-7-(carboxyamino)nonanoate + ATP <=> Dethiobiotin + ADP + Orthophosphate (R12934, EC 6.3.3.3). Catalysed by dethiobiotin synthetase: bioD.
* Biotin => Biotinyl-5'-AMP. ATP + Biotin <=> Diphosphate + Biotinyl-5'-AMP (R01074, EC 6.3.4.15). Catalysed by BirA family transcriptional regulator, biotin operon repressor / biotin---[acetyl-CoA-carboxylase] ligase: FV113G1_05020.
* Biotinyl-5'-AMP => Holo-[carboxylase]. Biotinyl-5'-AMP + Apo-[carboxylase] <=> AMP + Holo-[carboxylase] (R05145, EC 6.3.4.15). Catalysed by BirA family transcriptional regulator, biotin operon repressor / biotin---[acetyl-CoA-carboxylase] ligase: FV113G1_05020.

This pathway is Biotin metabolism - Fusobacterium varium.
KEGG pathway fva00780
Class: Metabolism > Metabolism of cofactors and vitamins

[Modules complete in this genome]
* Biotin biosynthesis, pimeloyl-ACP/CoA => biotin (M00123)
